A KEGG organism pathway
Organism: Antarcticirhabdus aurantiaca (Prokaryotes > Bacteria > Alphaproteobacteria > Antarcticirhabdus)
The steps and any description are KEGG's general ones. This genome's genes are matched to them by orthology.

## Reaction sequence 1
1. D-Glucose 1-phosphate => dTDP-glucose. dTTP + D-Glucose 1-phosphate <=> Diphosphate + dTDP-glucose (R02328, EC 2.7.7.24). Catalysed by glucose-1-phosphate thymidylyltransferase: rfbA (OXU80_00195).
2. dTDP-glucose => dTDP-4-oxo-6-deoxy-D-glucose. dTDP-glucose <=> dTDP-4-oxo-6-deoxy-D-glucose + H2O (R06513, EC 4.2.1.46). Catalysed by dTDP-glucose 4,6-dehydratase: rfbB (OXU80_00205), OXU80_10290.
3. dTDP-4-oxo-6-deoxy-D-glucose <=> dTDP-4-dehydro-beta-L-rhamnose (R06514, EC 5.1.3.13). Catalysed by dTDP-4-dehydrorhamnose 3,5-epimerase: rfbC (OXU80_00200).
4. dTDP-4-dehydro-beta-L-rhamnose => dTDP-L-rhamnose. dTDP-L-rhamnose + NADP+ <=> dTDP-4-dehydro-beta-L-rhamnose + NADPH + H+ (R02777, EC 1.1.1.133). Catalysed by dTDP-4-dehydrorhamnose reductase: rfbD (OXU80_00210).

## Further reactions
  D-Glucose 1-phosphate <=> D-Glucose 6-phosphate (R08639, EC 5.4.2.2). Catalysed by phosphoglucomutase: OXU80_23070.
  D-Glucose 6-phosphate <=> 1D-myo-Inositol 3-phosphate (R07324, EC 5.5.1.4). Catalysed by myo-inositol-1-phosphate synthase: OXU80_03005.
  1D-myo-Inositol 3-phosphate => myo-Inositol. 1D-myo-Inositol 3-phosphate + H2O <=> myo-Inositol + Orthophosphate (R01187, EC 3.1.3.25). Catalysed by myo-inositol-1(or 4)-monophosphatase: OXU80_08620, OXU80_09460, OXU80_23115.
  myo-Inositol => 2,4,6/3,5-Pentahydroxycyclohexanone. myo-Inositol + NAD+ <=> 2,4,6/3,5-Pentahydroxycyclohexanone + NADH + H+ (R01183, EC 1.1.1.18). Catalysed by myo-inositol 2-dehydrogenase / D-chiro-inositol 1-dehydrogenase: OXU80_02565, iolG (OXU80_26895).
  D-Glucose => D-Glucose 6-phosphate. ATP + D-Glucose <=> ADP + D-Glucose 6-phosphate (R00299, EC 2.7.1.2). Catalysed by glucokinase: OXU80_20500.

The pathway described above: Streptomycin biosynthesis - Antarcticirhabdus aurantiaca
KEGG pathway jav00521
Class: Metabolism > Biosynthesis of other secondary metabolites

Streptomycin is an aminocyclitol-aminoglycoside antibiotic produced by Streptomyces griseus. Streptomycin consists of aminocyclitol (streptidine), 6-deoxyhexose (streptose), and N-methyl-L-glucosamine moieties, which are formed by independent biosynthetic pathways. All of the moieties are derived from D-glucose. The streptidine moiety is synthesized via myo-inositol, which is then oxidized at C-1 and transaminated to give scyllo-inosamine. After phosphorylation, the compound is transamidinated by arginine. The same procedure is repeated at the C-3 position. The streptose moiety is made from D-glucose via a dTDP-glucose pathway. The exact biosynthetic route for the N-methyl-L-glucosamine moiety is unknown, though the biosynthetic gene cluster have been proposed.

## Modules complete in this genome
  dTDP-L-Rha biosynthesis, Glc-1P => dTDP-L-Rha (M00793)
